One subsystem of Gut microbiome atlas model msp_0081, a genome-scale metabolic model of unclassified Prevotella (metagenomic species pangenome msp_0081): 12 reactions.
The model file names no subsystems; reactions are grouped by the subsystem or pathway that their identifiers have in BiGG, VMH, KEGG or MetaCyc, so a group may be only a fragment of its pathway.

- 2 Pyruvate + H+ -> CO2 + ALCTT in the cytosol. 2-Acetolactate pyruvate-lyase (carboxylating) (EC 2.2.1.6, 4.1.3.18), no gene assigned.
- 2,3-Dihydroxy-isovalerate -> H2O + 3-Methyl-2-oxobutanoate in the cytosol. 2,3-Dihydroxy-3-methylbutanoate hydro-lyase (EC 4.2.1.9), no gene assigned.
- H2O + 3-Methyl-2-oxobutanoate + 5-10-Methylenetetrahydrofolate <-> Tetrahydrofolate + 2-Dehydropantoate in the cytosol. 5,10-Methylenetetrahydrofolate:3-methyl-2-oxobutanoate (EC 2.1.2.11), no gene assigned.
- ATP + Pantetheine -> ADP + Phosphopantetheine in the cytosol. ATP:pantothenate 4'-phosphotransferase (EC 2.7.1.33, 2.7.1.34), no gene assigned.
- ATP + Phosphopantetheine <-> PPi + Dephospho-CoA in the cytosol. ATP:pantetheine-4'-phosphate adenylyltransferase (EC 2.7.7.3), no gene assigned.
- ATP + Dephospho-CoA -> ADP + CoA in the cytosol. ATP:dephospho-CoA 3'-phosphotransferase (EC 2.7.1.24), no gene assigned.
- ATP + N-Pantothenoylcysteine <-> ADP + (R)-4'-Phosphopantothenoyl-L-cysteine in the cytosol. ATP:pantothenate 4'-phosphotransferase (EC 2.7.1.33), no gene assigned.
- H+ + (R)-4'-Phosphopantothenoyl-L-cysteine -> CO2 + Phosphopantetheine in the cytosol. N-[(R)-4'-Phosphopantothenoyl]-L-cysteine carboxy-lyase (EC 4.1.1.36), no gene assigned.
- CoA + apo-ACP -> Adenosine 3-5-bisphosphate + ACP in the cytosol. CoA:apo-[acyl-carrier-protein] pantetheinephosphotransferase (EC 2.7.8.7), no gene assigned.
- ATP + PAN -> ADP + 4-phosphopantothenate in the cytosol. ATP:pantothenate 4'-phosphotransferase (EC 2.7.1.33), no gene assigned.
- CTP + L-Cysteine + 4-phosphopantothenate -> PPi + CMP + (R)-4'-Phosphopantothenoyl-L-cysteine in the cytosol. phosphopantothenate-cysteine ligase (EC 6.3.2.5), no gene assigned.
- ATP + L-Cysteine + 4-phosphopantothenate -> PPi + AMP + (R)-4'-Phosphopantothenoyl-L-cysteine in the cytosol. (R)-4'-Phosphopantothenate:L-cysteine ligase (EC 6.3.2.5), no gene assigned.

Subsystem: Pantothenate and CoA biosynthesis